AGORA2 Bacillus subtilis B 1: Lysine metabolism
Organism: Bacillus subtilis B 1
7 reactions and 7 genes.

- 2-Oxoglutarate + N6-Acetyl-LL-2,6-diaminoheptanedioate <-> N Acetyl L 2 amino 6 oxopimelate + L-glutamate in the cytosol. Acetyl-L,L-diaminopimelate aminotransferase (EC 2.6.1.-), encoded by Bacillus_subtilis_B_1__.RAST.CDS.2064.
- Water + N6-Acetyl-LL-2,6-diaminoheptanedioate -> LL-2,6-Diaminoheptanedioate + Acetate in the cytosol. N-acetyl-L,L-diaminopimelate deacetylase irreversible, encoded by Bacillus_subtilis_B_1__.RAST.CDS.2084 or Bacillus_subtilis_B_1__.RAST.CDS.1417.
- LL-2,6-Diaminoheptanedioate <-> meso-2,6-Diaminoheptanedioate in the cytosol. diaminopimelate epimerase (EC 5.1.1.7), encoded by Bacillus_subtilis_B_1__.RAST.CDS.1010.
- meso-2,6-Diaminoheptanedioate + proton -> Carbon dioxide + L-lysine in the cytosol. diaminopimelate decarboxylase (EC 4.1.1.20), encoded by Bacillus_subtilis_B_1__.RAST.CDS.3108.
- L-lysine <-> (3S)-3,6-Diaminohexanoate in the cytosol. Lysine 2,3-aminomutase (EC 5.4.3.2), encoded by Bacillus_subtilis_B_1__.RAST.CDS.2890.
- proton + L-lysine -> 1,5-Diaminopentane + Carbon dioxide in the cytosol. lysine decarboxylase (EC 4.1.1.18), encoded by Bacillus_subtilis_B_1__.RAST.CDS.2138.
- L-2-Amino-6-oxopimelate -> Water + proton + 2,3,4,5-Tetrahydrodipicolinate in the cytosol. L-2-Amino-6-oxopimelate conversion to 2,3,4,5-Tetrahydrodipicolinate (spontaneous), no gene assigned.

Genes: Bacillus_subtilis_B_1__.RAST.CDS.2064, Bacillus_subtilis_B_1__.RAST.CDS.2084, Bacillus_subtilis_B_1__.RAST.CDS.1417, Bacillus_subtilis_B_1__.RAST.CDS.3108, Bacillus_subtilis_B_1__.RAST.CDS.1010, Bacillus_subtilis_B_1__.RAST.CDS.2890, Bacillus_subtilis_B_1__.RAST.CDS.2138